Terpenoid backbone biosynthesis - Helicobacter typhlonius
KEGG pathway hty00900
Organism: Helicobacter typhlonius (Prokaryotes > Bacteria > Campylobacterota > Helicobacter)
Derived from the reference map by orthology, which does not show that the pathway is active here.
Class: Metabolism > Metabolism of terpenoids and polyketides

## C5 isoprenoid biosynthesis, non-mevalonate pathway (module M00096, partly present)
(1) D-Glyceraldehyde 3-phosphate + Pyruvate <=> 1-Deoxy-D-xylulose 5-phosphate. Pyruvate + D-Glyceraldehyde 3-phosphate <=> 1-Deoxy-D-xylulose 5-phosphate + CO2 (R05636, EC 2.2.1.7). Catalysed by 1-deoxy-D-xylulose-5-phosphate synthase: BN2458_PEG1618.
(2) 1-Deoxy-D-xylulose 5-phosphate => 2-C-Methyl-D-erythritol 4-phosphate. 2-C-Methyl-D-erythritol 4-phosphate + NADP+ <=> 1-Deoxy-D-xylulose 5-phosphate + NADPH + H+ (R05688, EC 1.1.1.267). Catalysed by 1-deoxy-D-xylulose-5-phosphate reductoisomerase: BN2458_PEG0580.
(3) 2-C-Methyl-D-erythritol 4-phosphate => 4-(Cytidine 5'-diphospho)-2-C-methyl-D-erythritol. 2-C-Methyl-D-erythritol 4-phosphate + CTP <=> 4-(Cytidine 5'-diphospho)-2-C-methyl-D-erythritol + Diphosphate (R05633, EC 2.7.7.60). Catalysed by 2-C-methyl-D-erythritol 4-phosphate cytidylyltransferase / 2-C-methyl-D-erythritol 2,4-cyclodiphosphate synthase: BN2458_PEG0500.
(4) 4-(Cytidine 5'-diphospho)-2-C-methyl-D-erythritol => 2-Phospho-4-(cytidine 5'-diphospho)-2-C-methyl-D-erythritol. 4-(Cytidine 5'-diphospho)-2-C-methyl-D-erythritol + ATP <=> 2-Phospho-4-(cytidine 5'-diphospho)-2-C-methyl-D-erythritol + ADP (R05634, EC 2.7.1.148). Catalysed by 4-diphosphocytidyl-2-C-methyl-D-erythritol kinase: BN2458_PEG1309.
(5) 2-Phospho-4-(cytidine 5'-diphospho)-2-C-methyl-D-erythritol => 2-C-Methyl-D-erythritol 2,4-cyclodiphosphate. 2-Phospho-4-(cytidine 5'-diphospho)-2-C-methyl-D-erythritol <=> 2-C-Methyl-D-erythritol 2,4-cyclodiphosphate + CMP (R05637, EC 4.6.1.12). Catalysed by 2-C-methyl-D-erythritol 4-phosphate cytidylyltransferase / 2-C-methyl-D-erythritol 2,4-cyclodiphosphate synthase: BN2458_PEG0500.
(6) 2-C-Methyl-D-erythritol 2,4-cyclodiphosphate => 1-Hydroxy-2-methyl-2-butenyl 4-diphosphate. 2-C-Methyl-D-erythritol 2,4-cyclodiphosphate + 2 Reduced ferredoxin <=> 1-Hydroxy-2-methyl-2-butenyl 4-diphosphate + H2O + 2 Oxidized ferredoxin (R08689, EC 1.17.7.1). Catalysed by (E)-4-hydroxy-3-methylbut-2-enyl-diphosphate synthase: BN2458_PEG0339. Alternatively: 1-Hydroxy-2-methyl-2-butenyl 4-diphosphate + H2O + Oxidized flavodoxin <=> 2-C-Methyl-D-erythritol 2,4-cyclodiphosphate + Reduced flavodoxin (R10859, EC 1.17.7.3). Catalysed by (E)-4-hydroxy-3-methylbut-2-enyl-diphosphate synthase: BN2458_PEG0339.
(7) 1-Hydroxy-2-methyl-2-butenyl 4-diphosphate => Isopentenyl diphosphate. 1-Hydroxy-2-methyl-2-butenyl 4-diphosphate + 2 Reduced ferredoxin + 2 H+ <=> Isopentenyl diphosphate + 2 Oxidized ferredoxin + H2O (R05884, EC 1.17.7.4). Catalysed by 4-hydroxy-3-methylbut-2-en-1-yl diphosphate reductase: BN2458_PEG1229.
(8) Isopentenyl diphosphate <=> Dimethylallyl diphosphate. Reaction R01123. No gene is listed for this step.

## C10-C20 isoprenoid biosynthesis, bacteria (module M00364, partly present)
(1) Dimethylallyl diphosphate + Isopentenyl diphosphate => Geranyl diphosphate. Dimethylallyl diphosphate + Isopentenyl diphosphate <=> Diphosphate + Geranyl diphosphate (R01658, EC 2.5.1.1). Catalysed by geranylgeranyl diphosphate synthase, type II: BN2458_PEG0861.
(2) Geranyl diphosphate + Isopentenyl diphosphate => trans,trans-Farnesyl diphosphate. Geranyl diphosphate + Isopentenyl diphosphate <=> Diphosphate + trans,trans-Farnesyl diphosphate (R02003, EC 2.5.1.10). Catalysed by geranylgeranyl diphosphate synthase, type II: BN2458_PEG0861.
(3) trans,trans-Farnesyl diphosphate + Isopentenyl diphosphate => Geranylgeranyl diphosphate. trans,trans-Farnesyl diphosphate + Isopentenyl diphosphate <=> Diphosphate + Geranylgeranyl diphosphate (R02061, EC 2.5.1.29). Catalysed by geranylgeranyl diphosphate synthase, type II: BN2458_PEG0861.

## Further reactions
* trans-Anhydromevalonate 5-phosphate => Isopentenyl phosphate. trans-Anhydromevalonate 5-phosphate <=> Isopentenyl phosphate + CO2 (R12895, EC 4.1.1.126). Catalysed by flavin prenyltransferase: BN2458_PEG1108.
* 1-Hydroxy-2-methyl-2-butenyl 4-diphosphate => Dimethylallyl diphosphate. Dimethylallyl diphosphate + 2 Oxidized ferredoxin + H2O <=> 1-Hydroxy-2-methyl-2-butenyl 4-diphosphate + 2 Reduced ferredoxin + 2 H+ (R08210, EC 1.17.7.4). Catalysed by 4-hydroxy-3-methylbut-2-en-1-yl diphosphate reductase: BN2458_PEG1229.
* trans,trans-Farnesyl diphosphate => di-trans,poly-cis-Undecaprenyl diphosphate. trans,trans-Farnesyl diphosphate + 8 Isopentenyl diphosphate <=> di-trans,poly-cis-Undecaprenyl diphosphate + 8 Diphosphate (R06447, EC 2.5.1.31). Catalysed by undecaprenyl diphosphate synthase: BN2458_PEG0182.
* trans,trans-Farnesyl diphosphate => all-trans-Octaprenyl diphosphate. trans,trans-Farnesyl diphosphate + 5 Isopentenyl diphosphate <=> all-trans-Octaprenyl diphosphate + 5 Diphosphate (R09248, EC 2.5.1.90). Catalysed by octaprenyl-diphosphate synthase: BN2458_PEG1190.
